Glycolysis in Nostoc commune NIES-4072

Class: Carbohydrate degradation. Proteins placed by automatic annotation (unreviewed entries).

Sub-pathway: D-glyceraldehyde 3-phosphate and glycerone phosphate from D-glucose
Step 2 of 4: glucose-6-phosphate isomerase (EC 5.3.1.9). Genes: pgi (NIES4072_50410, A0A2R5FRG8)
  alpha-D-glucose 6-phosphate = beta-D-fructose 6-phosphate [RHEA:11816]
Step 3 of 4: 6-phosphofructokinase (EC 2.7.1.11). Genes: pfkA (NIES4072_27570, A0A2R5FK09)
  beta-D-fructose 6-phosphate + ATP = beta-D-fructose 1,6-bisphosphate + ADP + H(+) [RHEA:16109]
Step 4 of 4: fructose-bisphosphate aldolase (EC 4.1.2.13). Genes: NIES4072_40870 (A0A2R5FQV5)
  beta-D-fructose 1,6-bisphosphate = D-glyceraldehyde 3-phosphate + dihydroxyacetone phosphate [RHEA:14729]

Sub-pathway: D-glyceraldehyde 3-phosphate from glycerone phosphate
Step 1 of 1: triose-phosphate isomerase (EC 5.3.1.1). Genes: tpiA (NIES4072_57930, A0A2R5FTL3)
  D-glyceraldehyde 3-phosphate = dihydroxyacetone phosphate [RHEA:18585]

Sub-pathway: pyruvate from D-glyceraldehyde 3-phosphate
Step 2 of 5: phosphoglycerate kinase (EC 2.7.2.3). Genes: pgk (NIES4072_04680, A0A2R5FEC5)
  (2R)-3-phosphoglycerate + ATP = (2R)-3-phospho-glyceroyl phosphate + ADP [RHEA:14801]
Step 3 of 5: phosphoglycerate mutase (2,3-diphosphoglycerate-dependent) (EC 5.4.2.11); phosphoglycerate mutase (2,3-diphosphoglycerate-independent) (EC 5.4.2.12). Genes: gpmI (NIES4072_58760, A0A2R5FVW1)
  (2R)-2-phosphoglycerate = (2R)-3-phosphoglycerate [RHEA:15901]
Step 4 of 5: phosphopyruvate hydratase (EC 4.2.1.11). Genes: eno (NIES4072_54930, A0A2R5G1Q5)
  (2R)-2-phosphoglycerate = phosphoenolpyruvate + H2O [RHEA:10164]
Step 5 of 5: pyruvate kinase (EC 2.7.1.40). Genes: NIES4072_37480 (A0A2R5FPW7), NIES4072_56120 (A0A2R5G0C2)
  pyruvate + ATP = phosphoenolpyruvate + ADP + H(+) [RHEA:18157]
